Organism: Saccharum spontaneum
Source: MapMan bin assignment (PLAZA 5.0)

Genes assigned to this bin (6):
Sspon.02G0014880-1A, Sspon.02G0014880-2B, Sspon.02G0014880-3C, Sspon.02G0038110-1B, Sspon.02G0014880-4D, Sspon.02G0014880-1P

MapMan bin: RNA biosynthesis > RNA polymerase II-dependent transcription > transcription co-activation > TFIId complex > component TAF2
Identifier: 15.3.4.2.3
Parent bin: RNA biosynthesis > RNA polymerase II-dependent transcription > transcription co-activation > TFIId complex
